EMBL GEMs Bacillus xerothermodurans ATCC 27380: Fatty acid synthesis
Organism: Bacillus xerothermodurans ATCC 27380
4 reactions and 2 genes.
The model file names no subsystems; reactions are grouped by the subsystem or pathway that their identifiers have in BiGG, VMH, KEGG or MetaCyc, so a group may be only a fragment of its pathway.

1. Fatty acid biosynthesis (n-C10:0) (C100SN)
   Acetoacetyl-ACP + 11 H+ + 3 Malonyl-[acyl-carrier protein] + 8 NADPH => 3 Acyl carrier protein + 3 CO2 + Decanoyl-ACP (n-C10:0ACP) + 4 H2O + 8 NADP+  (cytosol)

2. B-ketoacyl synthetase (octadecanoate) (KAS13), EC 2.3.1.41
   Acetyl-CoA + 23 H+ + 8 Malonyl-CoA + 16 NADPH => 8 CO2 + 9 CoA + 7 H2O + 16 NADP+ + Octadecanoate (n-C18:0)  (cytosol)
   Genes: WP_089198258.1 and WP_089198262.1

3. B-ketoacyl synthetase (n-C18:1) (KAS17)
   Acetyl-CoA + 22 H+ + 8 Malonyl-CoA + 15 NADPH => 8 CO2 + 9 CoA + 7 H2O + 15 NADP+ + Octadecenoate (n-C18:1)  (cytosol)
   Genes: WP_089198258.1 and WP_089198262.1

4. B-ketoacyl synthetase (n-C16:1) (KAS7)
   Acetyl-CoA + 19 H+ + 7 Malonyl-CoA + 13 NADPH => 7 CO2 + 8 CoA + 6 H2O + Hexadecenoate (n-C16:1) + 13 NADP+  (cytosol)
   Genes: WP_089198258.1 and WP_089198262.1

Genes: WP_089198258.1, WP_089198262.1